A KEGG organism pathway
Organism: Acetomicrobium mobile (Prokaryotes > Bacteria > Synergistota > Acetomicrobium)
Derived from the reference map by orthology, which does not show that the pathway is active here.

[Reactions]
  2-Hydroxymuconate <=> gamma-Oxalocrotonate (R03966, EC 5.3.2.6). Catalysed by 4-oxalocrotonate tautomerase: Anamo_0099.
  Glutaconyl-1-CoA => Crotonoyl-CoA. Glutaconyl-1-CoA <=> Crotonoyl-CoA + CO2 (R03028, EC 1.3.8.6, 7.2.4.5). Catalysed by carboxybiotin decarboxylase: Anamo_2039; glutaconyl-CoA/methylmalonyl-CoA decarboxylase subunit gamma: Anamo_2040; glutaconyl-CoA/methylmalonyl-CoA decarboxylase subunit delta: Anamo_2041.

Name of this pathway: Benzoate degradation - Acetomicrobium mobile
KEGG pathway amo00362
Class: Metabolism > Xenobiotics biodegradation and metabolism
